Pentose phosphate pathway in Frigidibacter albus

Class: Carbohydrate degradation. Proteins placed by automatic annotation (unreviewed entries).

Sub-pathway: D-ribose 5-phosphate from D-ribulose 5-phosphate (non-oxidative stage)
Step 1 of 1: ribose-5-phosphate isomerase (EC 5.3.1.6). Genes: rpiA (GS660_04720, A0A6L8VFP7)
  aldehydo-D-ribose 5-phosphate = D-ribulose 5-phosphate [RHEA:14657]

Sub-pathway: D-glyceraldehyde 3-phosphate and beta-D-fructose 6-phosphate from D-ribose 5-phosphate and D-xylulose 5-phosphate (non-oxidative stage)
Step 2 of 3: transaldolase (EC 2.2.1.2). Genes: fsa (GS660_09865, A0A6L8VGG5)
  D-sedoheptulose 7-phosphate + D-glyceraldehyde 3-phosphate = D-erythrose 4-phosphate + beta-D-fructose 6-phosphate [RHEA:17053]

Sub-pathway: D-ribulose 5-phosphate from D-glucose 6-phosphate (oxidative stage)
Step 1 of 3: glucose-6-phosphate dehydrogenase (NADP(+)) (EC 1.1.1.49); glucose-6-phosphate dehydrogenase [NAD(P)(+)] (EC 1.1.1.363). Genes: zwf (GS660_12245, A0A6L8VL32)
  D-glucose 6-phosphate + NADP(+) = 6-phospho-D-glucono-1,5-lactone + NADPH + H(+) [RHEA:15841]
Step 2 of 3: 6-phosphogluconolactonase (EC 3.1.1.31). Genes: pgl (GS660_12250, A0A6L8VJ91)
  6-phospho-D-glucono-1,5-lactone + H2O = 6-phospho-D-gluconate + H(+) [RHEA:12556]
